ADP-L-glycero-beta-D-manno-heptose biosynthesis in Rivihabitans pingtungensis

Class: Nucleotide-sugar biosynthesis. Proteins placed by automatic annotation (unreviewed entries).

Sub-pathway: ADP-L-glycero-beta-D-manno-heptose from D-glycero-beta-D-manno-heptose 7-phosphate
Step 4 of 4: ADP-glyceromanno-heptose 6-epimerase (EC 5.1.3.20). Genes: hldD (DFR34_10268, A0A318L6Y3)
  ADP-D-glycero-beta-D-manno-heptose = ADP-L-glycero-beta-D-manno-heptose [RHEA:17577]
